Pathway: Base excision repair - Minicystis rosea
KEGG pathway mrm03410
Organism: Minicystis rosea (Prokaryotes > Bacteria > Myxococcota > Minicystis)
Genes are placed on KEGG's reference pathway by orthology. The organism may not use every step.
Class: Genetic Information Processing > Replication and repair

Genes
  A7982_11930: Endonuclease III [K10773; EC 3.2.2.-, 4.2.99.18]
  A7982_03006: Endonuclease III [K10773; EC 3.2.2.-, 4.2.99.18]
  A7982_00674: Uracil-DNA glycosylase, family 1 [K03648; EC 3.2.2.27]
  A7982_01882: A/G-specific adenine glycosylase [K03575; EC 3.2.2.31]
  A7982_06536: DNA-3-methyladenine glycosylase II [K03652; EC 3.2.2.21]
  A7982_05358: Formamidopyrimidine-DNA glycosylase [K10563; EC 3.2.2.23, 4.2.99.18]
  A7982_05024: Formamidopyrimidine-DNA glycosylase [K10563; EC 3.2.2.23, 4.2.99.18]
  A7982_13130: Formamidopyrimidine-DNA glycosylase [K05522; EC 3.2.2.-, 4.2.99.18]
  A7982_10284: DNA-3-methyladenine glycosylase II [K01247; EC 3.2.2.21]
  A7982_06823: ADA regulatory protein [K13529; EC 3.2.2.21]
  A7982_12851: DNA-3-methyladenine glycosylase [K01246; EC 3.2.2.20]
  A7982_02736: G:T/U mismatch-specific uracil/thymine DNA-glycosylase [K03649; EC 3.2.2.28]
  A7982_12393: Uracil-DNA glycosylase, putative family 6 [K21929; EC 3.2.2.27]
  A7982_02558: Uracil-DNA glycosylase, family 5 [K21929; EC 3.2.2.27]
  A7982_08579: Uracil-DNA glycosylase, family 4 [K21929; EC 3.2.2.27]
  A7982_04082: Exodeoxyribonuclease III [K01142; EC 3.1.11.2]
  A7982_09132: Exodeoxyribonuclease III [K01142; EC 3.1.11.2]
  A7982_04070: DNA polymerase I [K02335; EC 2.7.7.7]
  A7982_05067: Single-stranded-DNA-specific exonuclease RecJ [K07462; EC 3.1.-.-]
  A7982_02298: DNA ligase [K01972; EC 6.5.1.2]
  A7982_04102: DNA ligase [K01972; EC 6.5.1.2]
